Aeromonas_bestiarum_S25_bc25_testmultiplegenomes (TheMEMOLab/SalmonMicrobialGenomeAtlas_SMGA): Glutathione metabolism
Organism: Aeromonas bestiarum
6 reactions and 12 genes.
The model file names no subsystems; reactions are grouped by the subsystem or pathway that their identifiers have in BiGG, VMH, KEGG or MetaCyc, so a group may be only a fragment of its pathway.

1. glutathione NADP plus oxidoreductase (R_rxn00086), EC 1.6.4.2, 1.8.1.7
   NADP+ + 2 Reduced glutathione → H+ + NADPH + Oxidized glutathione  (cytosol)
   Genes: Aeromonas_bestiarum_S25_bc25__testmultiplegenomes.RAST.CDS.101

2. glutathione hydrogen peroxide oxidoreductase (R_rxn00205), EC 1.11.1.9
   Hydrogen peroxide + 2 Reduced glutathione → 2 H2O + Oxidized glutathione  (cytosol)
   Genes: Aeromonas_bestiarum_S25_bc25__testmultiplegenomes.RAST.CDS.788 or Aeromonas_bestiarum_S25_bc25__testmultiplegenomes.RAST.CDS.2454

3. glutathione gamma glutamylaminopeptidase (R_rxn00350), EC 2.3.2.2, 3.4.19.13
   H2O + Reduced glutathione ⇌ L-Glutamate + Cys Gly  (cytosol)
   Genes: Aeromonas_bestiarum_S25_bc25__testmultiplegenomes.RAST.CDS.1479

4. L cysteinylglycine dipeptidase (R_rxn00650), EC 3.4.11.1, 3.4.11.2, 3.4.11.23
   H2O + Cys Gly ⇌ Glycine + L-Cysteine  (cytosol)
   Genes: Aeromonas_bestiarum_S25_bc25__testmultiplegenomes.RAST.CDS.3656 or Aeromonas_bestiarum_S25_bc25__testmultiplegenomes.RAST.CDS.1820 or Aeromonas_bestiarum_S25_bc25__testmultiplegenomes.RAST.CDS.2543 or Aeromonas_bestiarum_S25_bc25__testmultiplegenomes.RAST.CDS.4234 or Aeromonas_bestiarum_S25_bc25__testmultiplegenomes.RAST.CDS.1820 or (Aeromonas_bestiarum_S25_bc25__testmultiplegenomes.RAST.CDS.1903 or Aeromonas_bestiarum_S25_bc25__testmultiplegenomes.RAST.CDS.1904)

5. L glutamate L cysteine gamma ligase ADP forming (R_rxn00646), EC 6.3.2.2
   ATP + L-Glutamate + L-Cysteine → H+ + ADP + Phosphate + Gamma-L-Glutamyl-L-cysteine  (cytosol)
   Genes: Aeromonas_bestiarum_S25_bc25__testmultiplegenomes.RAST.CDS.869

6. gamma L glutamyl L cysteine glycine ligase ADP forming (R_rxn00351), EC 6.3.2.3
   ATP + Glycine + Gamma-L-Glutamyl-L-cysteine → H+ + ADP + Phosphate + Reduced glutathione  (cytosol)
   Genes: Aeromonas_bestiarum_S25_bc25__testmultiplegenomes.RAST.CDS.1379

Genes: Aeromonas_bestiarum_S25_bc25__testmultiplegenomes.RAST.CDS.101, Aeromonas_bestiarum_S25_bc25__testmultiplegenomes.RAST.CDS.788, Aeromonas_bestiarum_S25_bc25__testmultiplegenomes.RAST.CDS.2454, Aeromonas_bestiarum_S25_bc25__testmultiplegenomes.RAST.CDS.1479, Aeromonas_bestiarum_S25_bc25__testmultiplegenomes.RAST.CDS.1379, Aeromonas_bestiarum_S25_bc25__testmultiplegenomes.RAST.CDS.869, Aeromonas_bestiarum_S25_bc25__testmultiplegenomes.RAST.CDS.3656, Aeromonas_bestiarum_S25_bc25__testmultiplegenomes.RAST.CDS.1820, Aeromonas_bestiarum_S25_bc25__testmultiplegenomes.RAST.CDS.2543, Aeromonas_bestiarum_S25_bc25__testmultiplegenomes.RAST.CDS.4234, Aeromonas_bestiarum_S25_bc25__testmultiplegenomes.RAST.CDS.1903, Aeromonas_bestiarum_S25_bc25__testmultiplegenomes.RAST.CDS.1904